Organism: Actinidia chinensis
Source: MapMan bin assignment (PLAZA 5.0)

Genes assigned to this bin (2):
- Actinidia07871
- Actinidia25064

MapMan bin: Cell wall organisation > cutin and suberin > alkyl-hydrocinnamate biosynthesis > feruroyl-coenzyme A transferase
Identifier: 21.9.2.1
Parent bin: Cell wall organisation > cutin and suberin > alkyl-hydrocinnamate biosynthesis
